# Rhizobium phaseoli N831

Carbohydrate-active enzymes of this genome, by CAZy family (locus or protein name [GenBank protein]).
Taxonomy ID: 396
Lineage: cellular organisms; Bacteria; Pseudomonadati; Pseudomonadota; Alphaproteobacteria; Hyphomicrobiales; Rhizobiaceae; Rhizobium/Agrobacterium group; Rhizobium
Glycoside Hydrolases (GH) in 73 proteins; GlycosylTransferases (GT) in 68 proteins; Polysaccharide Lyases (PL) in 3 proteins; Carbohydrate Esterases (CE) in 6 proteins; Carbohydrate-Binding Modules (CBM) in 9 proteins

GH1
  AMC82_CH03713 [ANL80128.1]
GH2
  AMC82_CH04166 [ANL80565.1]
  AMC82_CH00518 [ANL77035.1]
  AMC82_CH02499 [ANL78950.1]
  AMC82_CH03780 (LacZ) [ANL80193.1]
GH3
  AMC82_CH01893 (NagZ) [ANL78368.1]
  AMC82_PD00721 (Bgls-2) [ANL82478.1]
  AMC82_PC00087 (Bgls-1) [ANL81460.1]
  AMC82_PB00275 [ANL81248.1]
GH4
  AMC82_PB00097 (Agal-1) [ANL81071.1]
  AMC82_PB00102 (Agal-2) [ANL81076.1]
GH5
  AMC82_CH00274 [ANL76800.1]
GH8
  AMC82_CH01592 [ANL78090.1]
GH10
  AMC82_CH03268 [ANL79699.1]
GH13
  AMC82_CH00743 (AglA) [ANL77254.1]
  AMC82_PB00008 (TreY) [ANL80983.1]
  AMC82_CH02309 (TreS) [ANL78768.1]
  AMC82_CH03141 [ANL79574.1]
  AMC82_PD00493 [ANL82250.1]
GH15
  AMC82_PD00690 [ANL82447.1]
GH19
  AMC82_CH01353 [ANL77855.1]
GH20
  AMC82_PB00330 [ANL81303.1]
  AMC82_CH03760 [ANL80175.1]
GH23
  AMC82_CH02922 [ANL79363.1]
  AMC82_CH01426 [ANL77927.1]
  AMC82_CH02917 [ANL79358.1]
  AMC82_CH01869 [ANL78346.1]
GH24
  AMC82_CH01168 [ANL77674.1]
GH25
  AMC82_CH02926 [ANL79367.1]
  AMC82_CH02293 [ANL78752.1]
  AMC82_CH01476 [ANL77975.1]
GH26
  AMC82_CH00077 [ANL76609.1]
GH28
  AMC82_PD00514 [ANL82271.1]
GH29
  AMC82_PD00524 [ANL82281.1]
GH32
  AMC82_PD00036 [ANL81794.1]
  AMC82_PA00133 [ANL80778.1]
GH33
  neuraminidase [ANL82096.1]
GH38
  AMC82_PD00732 [ANL82489.1]
GH42
  AMC82_CH02704 [ANL79151.1]
GH43+CBM91
  AMC82_CH02495 (XynB) [ANL78946.1]
GH51
  AMC82_PB00156 (AbfA) [ANL81130.1]
GH77
  AMC82_PD00479 [ANL82236.1]
GH78
  AMC82_PA00050 [ANL80695.1]
GH88
  AMC82_PD00538 (UgL) [ANL82295.1]
GH91
  AMC82_PA00132 [ANL80777.1]
GH94
  AMC82_PB00333 [ANL81306.1]
GH102
  AMC82_CH00009 [ANL76549.1]
GH103
  AMC82_CH03626 [ANL80042.1]
  AMC82_CH04220 [ANL80618.1]
  AMC82_CH00162 [ANL76692.1]
  AMC82_CH02927 [ANL79368.1]
GH105
  AMC82_PD00515 [ANL82272.1]
GH127
  AMC82_CH03946 [ANL80347.1]
GH141
  AMC82_PD00288 [ANL82045.1]
GH144
  AMC82_CH04178 [ANL80577.1]
GH154
  AMC82_CH00080 [ANL76612.1]
  AMC82_PD00542 [ANL82299.1]
GH176
  AMC82_CH03237 [ANL79668.1]
  AMC82_CH01309 [ANL77813.1]
GHnc
  AMC82_CH00721 [ANL77232.1]
  AMC82_CH00588 [ANL77102.1]
  AMC82_CH02647 [ANL79095.1]
  AMC82_CH03285 [ANL79716.1]
  AMC82_CH02646 [ANL79094.1]
GHnc+GH13
  AMC82_PD00494 (GlgE) [ANL82251.1]
GT1
  AMC82_PB00039 [ANL81014.1]
  AMC82_PB00037 [ANL81012.1]
  AMC82_CH03281 (fragment) [ANL79712.1]
  AMC82_CH03280 (fragment) [ANL79711.1]
GT2
  AMC82_CH03276 [ANL79707.1]
  AMC82_CH00315 [ANL76837.1]
  AMC82_PD00997 [ANL82751.1]
  AMC82_CH03273 [ANL79704.1]
  AMC82_CH03255 [ANL79686.1]
  AMC82_PD00291 [ANL82048.1]
  AMC82_CH03257 [ANL79688.1]
  AMC82_CH03253 [ANL79684.1]
  AMC82_CH03271 [ANL79702.1]
  AMC82_CH01590 [ANL78088.1]
  AMC82_CH01392 [ANL77894.1]
  AMC82_CH00790 [ANL77300.1]
  AMC82_CH02804 [ANL79249.1]
  AMC82_PC00325 (NodC) [ANL81690.1]
  AMC82_CH01572 [ANL78070.1]
  AMC82_CH03277 [ANL79708.1]
  AMC82_CH00791 [ANL77301.1]
  AMC82_PB00300 [ANL81273.1]
  AMC82_CH00075 [ANL76607.1]
  AMC82_CH03278 [ANL79709.1]
  AMC82_PA00043 [ANL80688.1]
GT2+CEnc
  AMC82_CH03254 [ANL79685.1]
GT4
  AMC82_CH03269 [ANL79700.1]
  AMC82_PB00054 [ANL81029.1]
  AMC82_CH03151 [ANL79584.1]
  AMC82_PB00038 [ANL81013.1]
  AMC82_CH03272 (WcaL) [ANL79703.1]
  AMC82_PD00292 [ANL82049.1]
  AMC82_CH03023 (LpcC) [ANL79461.1]
  AMC82_PD00310 [ANL82067.1]
  AMC82_CH00804 [ANL77314.1]
  AMC82_CH00809 [ANL77319.1]
  AMC82_PD00293 [ANL82050.1]
  AMC82_CH01608 [ANL78105.1]
  AMC82_CH01308 [ANL77812.1]
  AMC82_CH04167 [ANL80566.1]
  AMC82_CH04169 [ANL80568.1]
  AMC82_CH03238 [ANL79669.1]
GT5
  AMC82_CH03665 (GlgA) [ANL80080.1]
GT8
  AMC82_CH03040 [ANL79477.1]
  AMC82_CH03519 [ANL79938.1]
GT19
  AMC82_CH02010 (LpxB) [ANL78475.1]
GT20
  AMC82_CH00514 (OtsA) [ANL77031.1]
GT26
  AMC82_PD00287 [ANL82044.1]
  AMC82_CH00736 [ANL77247.1]
GT28
  AMC82_CH02904 (MurG) [ANL79346.1]
GT30
  AMC82_CH00870 [ANL77379.1]
GT35
  AMC82_CH03662 (GlgP) [ANL80077.1]
GT41
  AMC82_CH00712 [ANL77223.1]
GT51
  AMC82_CH01336 [ANL77838.1]
  AMC82_CH00187 [ANL76716.1]
  AMC82_CH04126 (MtgA) [ANL80525.1]
  AMC82_CH01700 (MrcA) [ANL78191.1]
  AMC82_PB00009 [ANL80984.1]
  AMC82_CH01178 [ANL77684.1]
GT83
  AMC82_CH01391 [ANL77893.1]
  AMC82_CH01390 [ANL77892.1]
  AMC82_CH01393 [ANL77895.1]
GT84+GH189+GH94
  AMC82_CH04111 (NdvB) [ANL80510.1]
GT119
  AMC82_CH02905 (FtsW) [ANL79347.1]
GT121
  AMC82_PD00369 [ANL82126.1]
GTnc
  AMC82_CH00795 [ANL77305.1]
  AMC82_CH00898 [ANL77407.1]
GTnc+GTnc
  AMC82_PD01055 [ANL82809.1]
PL3
  AMC82_PC00107 [ANL81480.1]
PL33
  AMC82_PD00535 [ANL82292.1]
PLnc
  AMC82_CH01970 [ANL78436.1]
CE4
  AMC82_CH01514 [ANL78013.1]
  AMC82_CH03191 [ANL79624.1]
  AMC82_PC00326 (NodB) [ANL81691.1]
CE9
  AMC82_CH04152 (NagA) [ANL80551.1]
CE11
  AMC82_CH02896 (LpxC) [ANL79338.1]
CBM48+GH13
  AMC82_PB00173 (Glgx-2) [ANL81146.1]
  AMC82_CH03667 (Glgx-1) [ANL80082.1]
  AMC82_CH03663 (Glgβ-1) [ANL80078.1]
  AMC82_PD00480 (TreZ) [ANL82237.1]
  AMC82_PD00492 (Glgβ-2) [ANL82249.1]
CBM50
  AMC82_CH03619 [ANL80035.1]
  AMC82_CH01462 [ANL77962.1]
CBM50+CBM50
  AMC82_CH01902 [ANL78377.1]